One subsystem of EMBL GEMs Psychromonas ossibalaenae ATCC BAA 1528 JAMM 0738, a genome-scale metabolic model of Psychromonas ossibalaenae ATCC BAA 1528 JAMM 0738: 11 reactions and 14 genes.
The model file names no subsystems; reactions are grouped by the subsystem or pathway that their identifiers have in BiGG, VMH, KEGG or MetaCyc, so a group may be only a fragment of its pathway.

1. Acetate kinase, EC 2.7.2.15
   Acetate + ATP <=> Acetyl phosphate + ADP  (cytosol)
   Genes: WP_019616529.1 or WP_026339173.1

2. Phosphotransacetylase, EC 2.3.1.8
   Acetyl-CoA + Phosphate <=> Acetyl phosphate + Coenzyme A  (cytosol)
   Genes: WP_033298495.1

3. Acetyl-CoA synthetase, EC 6.2.1.1
   Acetate + ATP + Coenzyme A => Acetyl-CoA + AMP + Diphosphate  (cytosol)
   Genes: WP_019616277.1

4. Acetaldehyde dehydrogenase (acetylating), EC 1.2.1.10
   Acetaldehyde + Coenzyme A + Nicotinamide adenine dinucleotide <=> Acetyl-CoA + H+ + Nicotinamide adenine dinucleotide - reduced  (cytosol)
   Genes: WP_019615884.1 or (WP_019612776.1 and WP_019615558.1)

5. Acetaldehyde dehydrogenase
   Acetyl-CoA + 2 H+ + 2 Nicotinamide adenine dinucleotide - reduced => Coenzyme A + Ethanol + 2 Nicotinamide adenine dinucleotide  (cytosol)
   Genes: WP_019615884.1

6. Alcohol dehydrogenase (ethanol), EC 1.1.1.71
   Ethanol + Nicotinamide adenine dinucleotide <=> Acetaldehyde + H+ + Nicotinamide adenine dinucleotide - reduced  (cytosol)
   Genes: WP_019614952.1 or WP_019615884.1 or WP_026339112.1

7. Alcohol dehydrogenase  reverse rxn  acetaldehyde   ethanol, EC 1.1.1.71
   Acetaldehyde + H+ + Nicotinamide adenine dinucleotide - reduced => Ethanol + Nicotinamide adenine dinucleotide  (cytosol)
   Genes: WP_026339112.1

8. Aldose reductase (acetol)
   Acetol + H+ + Nicotinamide adenine dinucleotide phosphate - reduced => (S)-Propane-1,2-diol + Nicotinamide adenine dinucleotide phosphate  (cytosol)

9. D-lactate dehydrogenase, EC 1.1.1.28
   D-Lactate + Nicotinamide adenine dinucleotide <=> H+ + Nicotinamide adenine dinucleotide - reduced + Pyruvate  (cytosol)
   Genes: WP_019614794.1

10. Pyruvate formate lyase, EC 2.3.1.54
   Coenzyme A + Pyruvate => Acetyl-CoA + Formate  (cytosol)
   Genes: WP_019613272.1 or WP_019615876.1 or (WP_019613272.1 and WP_019615877.1) or (WP_019615876.1 and WP_019615877.1) or (WP_019613272.1 and WP_019615876.1 and WP_019615877.1)

11. Oxaloacetate decarboxylase, EC 4.1.1.3
   H+ + Oxaloacetate => CO2 + Pyruvate  (cytosol)
   Genes: WP_019616914.1

Subsystem: Pyruvate metabolism